Organism: Orrella marina. Proteins placed by automatic annotation (unreviewed entries).

Sub-pathway: 5-phospho-alpha-D-ribose 1-diphosphate from D-ribose 5-phosphate (route I)
Step 1 of 1: ribose-phosphate diphosphokinase (EC 2.7.6.1). Genes: prs (DBV39_12220, A0A2R4XPX5)
  D-ribose 5-phosphate + ATP = 5-phospho-alpha-D-ribose 1-diphosphate + AMP + H(+) [RHEA:15609]

Sub-pathway: 5-phospho-alpha-D-ribose 1-diphosphate from D-ribose 5-phosphate (route II)
Step 3 of 3: ribose 1,5-bisphosphate phosphokinase (EC 2.7.4.23); thymidine phosphorylase (EC 2.4.2.4). Genes: phnN (DBV39_01770, A0A2R4XFS6)
  alpha-D-ribose 1,5-bisphosphate + ATP = 5-phospho-alpha-D-ribose 1-diphosphate + ADP [RHEA:20109]
  thymidine + phosphate = 2-deoxy-alpha-D-ribose 1-phosphate + thymine [RHEA:16037]

Pathway: 5-phospho-alpha-D-ribose 1-diphosphate biosynthesis (metabolic intermediate biosynthesis) in Orrella marina.
